A KEGG organism pathway
Organism: Mycobacterium leprae TN (Prokaryotes > Bacteria > Actinomycetota > Mycobacterium)
Genes are placed on KEGG's reference pathway by orthology. The organism may not use every step.

Reaction sequence 1:
(1) L-Serine => O-Acetyl-L-serine. L-Serine + Acetyl-CoA <=> O-Acetyl-L-serine + CoA (R00586, EC 2.3.1.30). Catalysed by serine O-acetyltransferase: cysE (ML0838).
(2) O-Acetyl-L-serine + Hydrogen sulfide => L-Cysteine. O-Acetyl-L-serine + Hydrogen sulfide <=> L-Cysteine + Acetate (R00897, EC 2.5.1.47). Catalysed by cysteine synthase: cysK (ML0839).

Further reactions:
3'-Phosphoadenylyl sulfate => Adenylyl sulfate. 3'-Phosphoadenylyl sulfate + H2O <=> Adenylyl sulfate + Orthophosphate (R00508, EC 3.1.3.7). Catalysed by 3'(2'), 5'-bisphosphate nucleotidase: ML1301.
O-Succinyl-L-homoserine + Hydrogen sulfide => Succinate + L-Homocysteine. O-Succinyl-L-homoserine + Hydrogen sulfide <=> L-Homocysteine + Succinate (R01288, EC 2.5.1.48, 2.5.1.-). Catalysed by cystathionine gamma-synthase: metB (ML2394); O-succinylhomoserine sulfhydrylase: metZ (ML0275).
Thiosulfate => Sulfite. Thiosulfate + Cyanide ion <=> Sulfite + Thiocyanate (R01931, EC 2.8.1.1). Catalysed by thiosulfate/3-mercaptopyruvate sulfurtransferase: sseA (ML0728), cysA3 (ML2198).
L-Homoserine => O-Succinyl-L-homoserine. Succinyl-CoA + L-Homoserine <=> CoA + O-Succinyl-L-homoserine (R01777, EC 2.3.1.46). Catalysed by homoserine O-acetyltransferase/O-succinyltransferase: metA (ML0682).

Other genes on the map:
subI (ML0615): putative sulphate-binding protein [K23163]

Compounds on the reference map, across all species:
Acetate; Succinate; 3'-Phosphoadenylyl sulfate; Adenosine 3',5'-bisphosphate; Sulfate; L-Serine; Acetaldehyde; Sulfur; Sulfite; L-Cysteine; L-Homocysteine; Adenylyl sulfate; Taurine; L-Homoserine; Hydrogen sulfide; Thiosulfate; Methanethiol; Dimethyl sulfide; O-Acetyl-L-serine; O-Succinyl-L-homoserine; Trithionate; Tetrathionate; 2-(Methylthio)ethanesulfonate; S,S-Dimethyl-beta-propiothetin; 3-(Methylthio)propanoate; Dimethyl sulfone; Dimethyl sulfoxide; Methanesulfonic acid; Alkanesulfonate; S-Sulfanylglutathione; Polysulfide; 3-(Methylthio)propanoyl-CoA; 3-(Methylthio)acryloyl-CoA; Protein-trisulfide

The pathway described above: Sulfur metabolism - Mycobacterium leprae TN
KEGG pathway mle00920
Class: Metabolism > Energy metabolism

Sulfur is an essential element for life and the metabolism of organic sulfur compounds plays an important role in the global sulfur cycle. Sulfur occurs in various oxidation states ranging from +6 in sulfate to -2 in sulfide (H2S). Sulfate reduction can occur in both an energy consuming assimilatory pathway and an energy producing dissimilatory pathway. The assimilatory pathway, which is found in a wide range of organisms, produces reduced sulfur compounds for the biosynthesis of S-containing amino acids and does not lead to direct excretion of sulfide. In the dissimilatory pathway, which is restricted to obligatory anaerobic bacterial and archaeal lineages, sulfate (or sulfur) is the terminal electron acceptor of the respiratory chain producing large quantities of inorganic sulfide. Both pathways start from the activation of sulfate by reaction with ATP to form adenylyl sulfate (APS). In the assimilatory pathway APS is converted to 3'-phosphoadenylyl sulfate (PAPS) and then reduced to sulfite, and sulfite is further reduced to sulfide by the assimilatory sulfite reductase. In the dissimilatory pathway APS is directly reduced to sulfite, and sulfite is further reduced to sulfide by the dissimilatory sulfite reductase. The capacity for oxidation of sulfur is quite widespread among bacteria and archaea, comprising phototrophs and chemolithoautotrophs. The SOX (sulfur-oxidation) system is a well-known sulfur oxidation pathway and is found in both photosynthetic and non-photosynthetic sulfur-oxidizing bacteria. Green sulfur bacteria and purple sulfur bacteria carry out anoxygenic photosynthesis with reduced sulfur compounds such as sulfide and elemental sulfur, as well as thiosulfate (in some species with the SOX system), as the electron donor for photoautotrophic growth. In some chemolithoautotrophic sulfur oxidizers (such as Thiobacillus denitrificans), it has been suggested that dissimilatory sulfur reduction enzymes operate in the reverse direction, forming a sulfur oxidation pathway from sulfite to APS and then to sulfate.

Modules complete in this genome:
Cysteine biosynthesis, serine => cysteine (M00021)

Related pathways:
Glycine, serine and threonine metabolism; Cysteine and methionine metabolism; Methane metabolism
